Gut microbiome atlas model msp_1644, a genome-scale metabolic model of unclassified Ruminococcaceae (metagenomic species pangenome msp_1644): subsystems with one or two reactions
The model file names no subsystems; reactions are grouped by the subsystem or pathway that their identifiers have in BiGG, VMH, KEGG or MetaCyc, so a group may be only a fragment of its pathway.

(aminomethyl)phosphonate degradation
- H2O + PPi → 2 Phosphate + 2 H+ in the cytosol. Pyrophosphate phosphohydrolase (EC 3.6.1.1), no gene assigned.

Riboflavin metabolism
- ATP + Riboflavin → ADP + FMN in the cytosol. ATP:riboflavin 5'-phosphotransferase (EC 2.7.1.26), no gene assigned.
- ATP + FMN → PPi + FAD in the cytosol. ATP:FMN adenylyltransferase (EC 2.7.7.2), no gene assigned.

pyruvate fermentation to acetate and lactate I
- NAD + CoA + Pyruvate → NADH + CO2 + Acetyl-CoA in the cytosol. pyruvate:NAD+ 2-oxidoreductase (CoA-acetylating) (EC 1.2.4.1, 1.8.1.4, 2.3.1.12, 1.2.1.51), no gene assigned.

superoxide radicals degradation
- 2 O2- → O2 + H2O2 in the cytosol. Superoxide:superoxide oxidoreductase (EC 1.15.1.1), no gene assigned.

Taurine and hypotaurine metabolism
- ADP + Acetylphosphate → ATP + Acetate + H+ in the cytosol. ATP:acetate phosphotransferase (EC 2.7.2.1, 2.7.2.15), no gene assigned.
- H2O + NAD + 3-Sulfinoalanine → NADH + H+ + L-Cysteate in the cytosol. rxn01758, no gene assigned.

D-Alanine metabolism
- L-Alanine ⇌ D-Alanine in the cytosol. L-Alanine racemase (EC 5.1.1.1), no gene assigned.

Synthesis and degradation of ketone bodies
- HMG-CoA ⇌ Acetyl-CoA + Acetoacetate in the cytosol. (S)-3-Hydroxy-3-methylglutaryl-CoA acetoacetate-lyase (EC 4.1.3.4), no gene assigned.
- Succinyl-CoA + Acetoacetate ⇌ Succinate + Acetoacetyl-CoA in the cytosol. Succinyl-CoA:3-oxo-acid CoA-transferase (EC 2.8.3.5), no gene assigned.

Glutathione metabolism
- H2O + GSH ⇌ L-Glutamate + Cys-Gly in the cytosol. glutathione hydralase (periplasmic) (EC 2.3.2.2, 3.4.11.4), no gene assigned.
- H2O + Cys-Gly ⇌ Glycine + L-Cysteine in the cytosol. membrane alanyl aminopeptidase (EC 3.4.11.2, 3.4.11.1, 3.4.11.23, 3.4.13.3), no gene assigned.

S-methyl-5-thio-alpha-D-ribose 1-phosphate degradation II
- MTTL + O-Acetyl-L-homoserine → Acetate + L-Methionine + H+ in the cytosol. O-Acetyl-L-homoserine acetate-lyase (adding methanethiol) (EC 2.5.1.49, 4.2.99.10), no gene assigned.

beta-alanine biosynthesis II
- ATP + CoA + H+ + Propionate → PPi + AMP + Propionyl-CoA in the cytosol. Propanoate:CoA ligase (AMP-forming) (EC 6.2.1.17, 6.2.1.1), no gene assigned.

Folate biosynthesis
- ATP + L-Glutamate + Tetrahydrofolate → ADP + Phosphate + H+ + THF-L-glutamate in the cytosol. Tetrahydrofolate:L-glutamate gamma-ligase (ADP-forming) (EC 6.3.2.17), no gene assigned.
- ATP + L-Glutamate + Dihydropteroate → ADP + Phosphate + H+ + Dihydrofolate in the cytosol. 7,8-dihydropteroate:L-glutamate ligase (ADP-forming) (EC 6.3.2.12, 6.3.2.17), no gene assigned.

Carbon fixation in photosynthetic organisms
- D-fructose-6-phosphate + Glyceraldehyde3-phosphate ⇌ D-Xylulose5-phosphate + D-Erythrose4-phosphate in the cytosol. D-Fructose 6-phosphate:D-glyceraldehyde-3-phosphate glycolaldehyde (EC 2.2.1.1), no gene assigned.
- Sedoheptulose 1,7-bisphosphate ⇌ Glycerone-phosphate + D-Erythrose4-phosphate in the cytosol. Sedoheptulose 1,7-bisphosphate D-glyceraldehyde-3-phosphate-lyase (EC 4.1.2.13), no gene assigned.

Inositol phosphate metabolism
- H2O + Inositol 1-phosphate → Phosphate + H+ + L-Inositol in the cytosol. myo-Inositol 1-phosphate phosphahydrolase (EC 3.1.3.25), no gene assigned.
- H2O + Inositol 4-phosphate → Phosphate + H+ + L-Inositol in the cytosol. myo-Inositol 4-phosphate phosphahydrolase (EC 3.1.3.25), no gene assigned.

Toluene degradation
- NAD + Phenylcarbinol ⇌ NADH + H+ + Benzaldehyde in the cytosol. Benzyl alcohol:NAD+ oxidoreductase (EC 1.1.1.90), no gene assigned.

sedoheptulose bisphosphate bypass
- ATP + Sedoheptulose7-phosphate → ADP + Sedoheptulose 1,7-bisphosphate in the cytosol. ATP:Sedoheptulose 7-phosphate 1-phosphotransferase (EC 2.7.1.11), no gene assigned.

L-lysine biosynthesis I
- Pyruvate + L-Aspartate4-semialdehyde → 2 H2O + H+ + Dihydrodipicolinate in the cytosol. L-Aspartate-4-semialdehyde hydro-lyase (adding pyruvate and (EC 4.2.1.52), no gene assigned.

C5-Branched dibasic acid metabolism
- ATP + CoA + Itaconate ⇌ ADP + Phosphate + Itaconyl-CoA in the cytosol. Itaconate:CoA ligase (ADP-forming) (EC 6.2.1.5), no gene assigned.

Cyanoamino acid metabolism
- H2O + (R)-Amygdalin → D-Glucose + (R)-Prunasin in the cytosol. amygdalin beta-glucosidase (EC 3.2.1.117), no gene assigned.
- H2O + (R)-Prunasin → D-Glucose + Mandelonitrile in the cytosol. (R)-Prunasin beta-D-glucohydrolase (EC 3.2.1.118), no gene assigned.

glycocholate metabolism (bacteria)
- NADH + H+ + 3alpha,12alpha-Dihydroxy-7-oxo-5beta-cholanate → NAD + Cholate in the cytosol. 3alpha,7alpha,12alpha-Trihydroxy-5beta-cholanate:NAD+ (EC 1.1.1.159), no gene assigned.

methylglyoxal degradation VI
- NADH + H+ + D-Lactaldehyde → NAD + (R)-1,2-Propanediol in the cytosol. (R)-Propane-1,2-diol:NAD+ oxidoreductase (EC 1.1.1.77), no gene assigned.

Lysine degradation
- Glycine + 4-Trimethylammoniobutanal ⇌ 3-Hydroxy-N6,N6,N6-trimethyl-L-lysine in the cytosol. 5,10-Methylenetetrahydrofolate:glycine hydroxymethyltransferase (EC 2.1.2.1, 4.1.2.-), no gene assigned.

Selenocompound metabolism
- H2O + Selenomethionine ⇌ NH3 + 2-Oxobutyrate + Methaneselenol in the cytosol. Selenomethionine methanethiol-lyase (deaminating) (EC 4.4.1.11), no gene assigned.

lactose degradation II
- H2O + 3-Ketolactose → beta-D-Glucose + 3-Keto-beta-D-galactose in the cytosol. 3-Ketolactose galactohydrolase (EC 3.2.1.23), no gene assigned.

Phenylpropanoid biosynthesis
- H2O + beta-D-Glucosyl-2-coumarinate → D-Glucose + 2-Coumarinate in the cytosol. beta-D-Glucosyl-2-coumarinate glucohydrolase (EC 3.2.1.21), no gene assigned.

Butirosin and neomycin biosynthesis
- NADPH + FMN + H+ → NADP + FMNH2 in the cytosol. FMNH2:NADP+ oxidoreductase (EC 1.5.1.29), no gene assigned.

Biosynthesis of ansamycins
- ribose-5-phosphate + Aminofructose 6-phosphate → Sedoheptulose7-phosphate + Iminoerythrose 4-phosphate in the cytosol. sedoheptulose-7-phosphate:D-glyceraldehyde-3-phosphate (EC 2.2.1.1), no gene assigned.

Naphthalene degradation
- NADH + H+ + 1-Naphthaldehyde → NAD + 1-Naphthalenemethanol in the cytosol. alcohol:NAD+ oxidoreductase (EC 1.1.1.1), no gene assigned.
- NADH + H+ + 2-Naphthaldehyde → NAD + (2-Naphthyl)methanol in the cytosol. alcohol:NAD+ oxidoreductase (EC 1.1.1.1), no gene assigned.

Metabolism of xenobiotics by cytochrome P450
- NADH + H+ + Chloral hydrate → H2O + NAD + Trichloroethanol in the cytosol. Trichloroethanol:NAD+ oxidoreductase (EC 1.1.1.1), no gene assigned.

formaldehyde oxidation II (glutathione-dependent)
- NADP + S-(Hydroxymethyl)glutathione → NADPH + H+ + S-Formylglutathione in the cytosol. S-(hydroxymethyl)glutathione:NADP+ oxidoreductase (EC 1.1.1.284), no gene assigned.

Fatty Acid Degradation
- NADH + H+ + RCHO → NAD + 1-Alcohol in the cytosol. primary_alcohol:NAD+ oxidoreductase (EC 1.1.1.1, 1.1.1.71), no gene assigned.
- NAD + Reduced rubredoxin ⇌ NADH + H+ + Oxidized rubredoxin in the cytosol. Rubredoxin:NAD+ oxidoreductase (EC 1.18.1.1, 1.18.1.4), no gene assigned.

Glycerophospholipid metabolism
- Glycerol-3-phosphate + CDP-diacylglycerol → CMP + Phosphatidylglycerophosphate in the cytosol. CDPdiacylglycerol:sn-glycerol-3-phosphate 3-phosphatidyltransferase (EC 2.7.8.5), no gene assigned.
- CDP-diacylglycerol + Phosphatidylglycerol → CMP + Cardiolipin in the cytosol. rxn06081 (EC 2.7.8.-), no gene assigned.

UREA CYCLE
- 2 ATP + NH3 + H2CO3 → 2 ADP + Phosphate + H+ + Carbamoylphosphate in the cytosol. rxn07456 (EC 6.3.5.5), no gene assigned.

vancomycin resistance I
- H2O + Ala-Ala ⇌ 2 D-Alanine in the cytosol. D-Ala-D-Ala dipeptidase (EC 3.4.13.22, 3.4.17.14), no gene assigned.

Ascorbate and aldarate metabolism
- H2O + L-Galactose 1-phosphate → Phosphate + H+ + L-Galactose in the cytosol. rxn07489 (EC 3.1.3.-), no gene assigned.
- H2O + L-Ascorbate 6-phosphate → 3-keto-L-gulonate-6-phosphate in the cytosol. L-ascorbate 6-phosphate lactonase (EC 3.1.1.-), no gene assigned.

Biosynthesis of unsaturated fatty acids
- NADPH + H+ + 3-Oxostearoyl-CoA → NADP + 3-Hydroxystearoyl-CoA in the cytosol. rxn07573 (EC 1.1.1.-), no gene assigned.

superpathway of cytosolic glycolysis (plants), pyruvate dehydrogenase and TCA cycle
- NAD + CoA + 2-Oxoglutarate → NADH + CO2 + Succinyl-CoA in the cytosol. 2-Oxogluterate dehydrogenase (EC 1.2.4.2, 1.8.1.4, 2.3.1.61), no gene assigned.

superpathway of fatty acid biosynthesis II (plant)
- H2O + Palmitoyl-ACP → H+ + Palmitate + ACP in the cytosol. fatty-acyl-ACP hydrolase (EC 3.1.2.14), no gene assigned.

superpathway of branched chain amino acid biosynthesis
- NADPH + H+ + 2-Aceto-2-hydroxybutanoate → NADP + 2,3-Dihydroxy-3-methylvalerate in the cytosol. ketol-acid reductoisomerase (2-Acetolactate) (EC 1.1.1.86), no gene assigned.

superpathway of phospholipid biosynthesis I (bacteria)
- Glycerol-3-phosphate + strcoa → CoA + 1-octadecanoyl-sn-glycerol 3-phosphate in the cytosol. stearoyl-glycerol-3-phosphate O-acyltransferase (EC 2.3.1.15), no gene assigned.

Lipoic acid metabolism
- 2 S-Adenosyl-L-methionine + 2 S + Protein N6-(octanoyl)lysine → 2 L-Methionine + 2 5'-Deoxyadenosine + Protein N6-(lipoyl)lysine in the cytosol. protein N6-(octanoyl)lysine:sulfur sulfurtransferase (EC 2.8.1.8), no gene assigned.

Chloroalkane and chloroalkene degradation
- NAD + trans-3-Chloro-2-propene-1-ol ⇌ NADH + H+ + 3-Chloroallyl aldehyde in the cytosol. trans-3-Chloro-2-propene-1-ol:NAD+ oxidoreductase (EC 1.1.1.1), no gene assigned.
- NAD + cis-3-Chloro-2-propene-1-ol ⇌ NADH + H+ + cis-3-Chloroallyl aldehyde in the cytosol. cis-3-Chloro-2-propene-1-ol:NAD+ oxidoreductase (EC 1.1.1.1), no gene assigned.

ATP biosynthesis
- ADP [cytosol] + Phosphate [cytosol] + 4 H+ [extracellularC] → H2O [cytosol] + ATP [cytosol] + 3 H+ [cytosol]. ATP synthase (four protons for one ATP) (periplasm) (EC 3.6.3.14, 7.1.2.2), no gene assigned.

L-leucine degradation I
- ADP + Phosphate + Isovaleryl-CoA → ATP + CoA + Isovaleric acid in the cytosol. 4-Methyl-2-oxopentanoate:NAD+ oxidoreductase (EC 1.2.1.25), no gene assigned.